# Naphthalene degradation - Polymorphospora rubra
KEGG pathway pry00626
Organism: Polymorphospora rubra (Prokaryotes > Bacteria > Actinomycetota > Polymorphospora)
Projected from a reference pathway through KEGG orthologs, so not all of it need apply to this organism.
Class: Metabolism > Xenobiotics biodegradation and metabolism

Reactions:
* 1-Hydroxymethylnaphthalene => 1-Naphthaldehyde. 1-Hydroxymethylnaphthalene + NAD+ <=> 1-Naphthaldehyde + NADH + H+ (R06917, EC 1.1.1.1). Catalysed by alcohol dehydrogenase, propanol-preferring: Prubr_67740, Prubr_69500.
* (2-Naphthyl)methanol => 2-Naphthaldehyde. (2-Naphthyl)methanol + NAD+ <=> 2-Naphthaldehyde + NADH + H+ (R06927, EC 1.1.1.1). Catalysed by alcohol dehydrogenase, propanol-preferring: Prubr_67740, Prubr_69500.
